Organism: Aquibacillus halophilus. Proteins placed by automatic annotation (unreviewed entries).

Sub-pathway: IMP from 5-formamido-1-(5-phospho-D-ribosyl)imidazole-4-carboxamide
Step 1 of 1: IMP cyclohydrolase (EC 3.5.4.10); phosphoribosylaminoimidazolecarboxamide formyltransferase (EC 2.1.2.3). Genes: purH (GH741_19920, A0A6A8DGW7)
  IMP + H2O = 5-formamido-1-(5-phospho-D-ribosyl)imidazole-4-carboxamide [RHEA:18445]
  (6R)-10-formyltetrahydrofolate + 5-amino-1-(5-phospho-beta-D-ribosyl)imidazole-4-carboxamide = 5-formamido-1-(5-phospho-D-ribosyl)imidazole-4-carboxamide + (6S)-5,6,7,8-tetrahydrofolate [RHEA:22192]

Sub-pathway: N(1)-(5-phospho-D-ribosyl)glycinamide from 5-phospho-alpha-D-ribose 1-diphosphate
Step 1 of 2: amidophosphoribosyltransferase (EC 2.4.2.14). Genes: purF (GH741_19905, A0A6A8DM81)
  5-phospho-beta-D-ribosylamine + L-glutamate + diphosphate = 5-phospho-alpha-D-ribose 1-diphosphate + L-glutamine + H2O [RHEA:14905]
Step 2 of 2: phosphoribosylamine--glycine ligase (EC 6.3.4.13). Genes: purD (GH741_19925, A0A6A8DGV2)
  5-phospho-beta-D-ribosylamine + glycine + ATP = N(1)-(5-phospho-beta-D-ribosyl)glycinamide + ADP + phosphate + H(+) [RHEA:17453]

Sub-pathway: N(2)-formyl-N(1)-(5-phospho-D-ribosyl)glycinamide from N(1)-(5-phospho-D-ribosyl)glycinamide (10-formyl THF route)
Step 1 of 1: phosphoribosylglycinamide formyltransferase 1 (EC 2.1.2.2). Genes: purN (GH741_19915, A0A6A8DGW8)
  N(1)-(5-phospho-beta-D-ribosyl)glycinamide + (6R)-10-formyltetrahydrofolate = N(2)-formyl-N(1)-(5-phospho-beta-D-ribosyl)glycinamide + (6S)-5,6,7,8-tetrahydrofolate + H(+) [RHEA:15053]

Sub-pathway: 5-amino-1-(5-phospho-D-ribosyl)imidazole from N(2)-formyl-N(1)-(5-phospho-D-ribosyl)glycinamide
Step 1 of 2: phosphoribosylformylglycinamidine synthase (EC 6.3.5.3). Genes: purS (GH741_19890, A0A6A8DGT8), purL (GH741_19900, A0A6A8DI46)
  N(2)-formyl-N(1)-(5-phospho-beta-D-ribosyl)glycinamide + L-glutamine + ATP + H2O = 2-formamido-N(1)-(5-O-phospho-beta-D-ribosyl)acetamidine + L-glutamate + ADP + phosphate + H(+) [RHEA:17129]
Step 1 of 2: phosphoribosylformylglycinamidine synthase (EC 6.3.5.3); glutaminase (EC 3.5.1.2). Genes: purQ (GH741_19895, A0A6A8DMB9)
  N(2)-formyl-N(1)-(5-phospho-beta-D-ribosyl)glycinamide + L-glutamine + ATP + H2O = 2-formamido-N(1)-(5-O-phospho-beta-D-ribosyl)acetamidine + L-glutamate + ADP + phosphate + H(+) [RHEA:17129]
  L-glutamine + H2O = L-glutamate + NH4(+) [RHEA:15889]
Step 2 of 2: phosphoribosylformylglycinamidine cyclo-ligase (EC 6.3.3.1). Genes: purM (GH741_19910, A0A6A8DUN0)
  2-formamido-N(1)-(5-O-phospho-beta-D-ribosyl)acetamidine + ATP = 5-amino-1-(5-phospho-beta-D-ribosyl)imidazole + ADP + phosphate + H(+) [RHEA:23032]

Sub-pathway: 5-amino-1-(5-phospho-D-ribosyl)imidazole-4-carboxylate from 5-amino-1-(5-phospho-D-ribosyl)imidazole (N5-CAIR route)
Step 1 of 2: 5-(carboxyamino)imidazole ribonucleotide synthase (EC 6.3.4.18). Genes: purK (GH741_19875, A0A6A8DGT6)
  5-amino-1-(5-phospho-beta-D-ribosyl)imidazole + hydrogencarbonate + ATP = 5-carboxyamino-1-(5-phospho-D-ribosyl)imidazole + ADP + phosphate + 2 H(+) [RHEA:19317]
Step 2 of 2: 5-(carboxyamino)imidazole ribonucleotide mutase (EC 5.4.99.18). Genes: purE (GH741_19870, A0A6A8DGV6)
  5-carboxyamino-1-(5-phospho-D-ribosyl)imidazole + H(+) = 5-amino-1-(5-phospho-D-ribosyl)imidazole-4-carboxylate [RHEA:13193]

Sub-pathway: 5-amino-1-(5-phospho-D-ribosyl)imidazole-4-carboxamide from 5-amino-1-(5-phospho-D-ribosyl)imidazole-4-carboxylate
Step 1 of 2: phosphoribosylaminoimidazolesuccinocarboxamide synthase (EC 6.3.2.6). Genes: purC (GH741_19885, A0A6A8DPD8)
  5-amino-1-(5-phospho-D-ribosyl)imidazole-4-carboxylate + L-aspartate + ATP = (2S)-2-[5-amino-1-(5-phospho-beta-D-ribosyl)imidazole-4-carboxamido]succinate + ADP + phosphate + 2 H(+) [RHEA:22628]
Step 2 of 2: adenylosuccinate lyase (EC 4.3.2.2). Genes: purB (GH741_19880, A0A6A8DK99)
  (2S)-2-[5-amino-1-(5-phospho-beta-D-ribosyl)imidazole-4-carboxamido]succinate = 5-amino-1-(5-phospho-beta-D-ribosyl)imidazole-4-carboxamide + fumarate [RHEA:23920]
  N(6)-(1,2-dicarboxyethyl)-AMP = fumarate + AMP [RHEA:16853]

Sub-pathway: formate from 10-formyl-5,6,7,8-tetrahydrofolate
Step 1 of 1: formyltetrahydrofolate deformylase (EC 3.5.1.10). Genes: purU (GH741_16545, A0A6A8DF69)
  (6R)-10-formyltetrahydrofolate + H2O = (6S)-5,6,7,8-tetrahydrofolate + formate + H(+) [RHEA:19833]

Pathway: IMP biosynthesis via de novo pathway (purine metabolism) in Aquibacillus halophilus.
